Peptidoglycan recycling in Rhodobacter xanthinilyticus

Class: Cell wall biogenesis. Proteins placed by automatic annotation (unreviewed entries).

Member: anhydro-N-acetylmuramic acid kinase (EC 2.7.1.170). Genes: anmK (LPB142_08085, A0A1D9MBQ6)
  1,6-anhydro-N-acetyl-beta-muramate + ATP + H2O = N-acetyl-D-muramate 6-phosphate + ADP + H(+) [RHEA:24952]
